# Multi-process regulation > G-protein-dependent signalling > heterotrimeric G-protein complex > canonical component alpha (GPA)

Organism: Brassica rapa
Source: MapMan bin assignment (PLAZA 5.0)

Genes assigned to this bin (1):
- BraA09t40934Z

Identifier: 27.9.2.1
Parent bin: Multi-process regulation > G-protein-dependent signalling > heterotrimeric G-protein complex
